IMP biosynthesis via salvage pathway in Microbispora rosea

Class: Purine metabolism. Proteins placed by automatic annotation (unreviewed entries).

Sub-pathway: IMP from hypoxanthine
Step 1 of 1: hypoxanthine phosphoribosyltransferase (EC 2.4.2.8). Genes: SAMN05421833_12231 (A0A1N7FHE4)
  IMP + diphosphate = hypoxanthine + 5-phospho-alpha-D-ribose 1-diphosphate [RHEA:17973]
  GMP + diphosphate = guanine + 5-phospho-alpha-D-ribose 1-diphosphate [RHEA:25424]
